Organism: Aquilegia oxysepala
Source: MapMan bin assignment (PLAZA 5.0)

Genes assigned to this bin (1):
- Aqoxy5G03607

MapMan bin: Vesicle trafficking > post-Golgi trafficking > target membrane fusion > regulation > tethering factor (TNO1)
Identifier: 22.3.5.2.2
Parent bin: Vesicle trafficking > post-Golgi trafficking > target membrane fusion > regulation
